# Valine, leucine and isoleucine degradation - Flavobacterium cerinum
KEGG pathway fcu00280
Organism: Flavobacterium cerinum (Prokaryotes > Bacteria > Bacteroidota > Flavobacterium)
Derived from the reference map by orthology, which does not show that the pathway is active here.
Class: Metabolism > Amino acid metabolism

## Propanoyl-CoA metabolism, propanoyl-CoA => succinyl-CoA (module M00741, partly present)
1) Propanoyl-CoA => (S)-Methylmalonyl-CoA. Reaction R01859. No gene is listed for this step.
2) (S)-Methylmalonyl-CoA <=> (R)-Methylmalonyl-CoA. (R)-Methylmalonyl-CoA <=> (S)-Methylmalonyl-CoA (R02765, EC 5.1.99.1). Catalysed by methylmalonyl-CoA/ethylmalonyl-CoA epimerase: mce (NOX80_02530).
3) (R)-Methylmalonyl-CoA <=> Succinyl-CoA (R00833, EC 5.4.99.2). Catalysed by methylmalonyl-CoA mutase: scpA (NOX80_08095), NOX80_08100.

## Further reactions
  L-Leucine <=> 4-Methyl-2-oxopentanoate. L-Leucine + 2-Oxoglutarate <=> 4-Methyl-2-oxopentanoate + L-Glutamate (R01090, EC 2.6.1.42). Catalysed by branched-chain amino acid aminotransferase: NOX80_10135, NOX80_15080, NOX80_18505.
  4-Methyl-2-oxopentanoate + Thiamin diphosphate => 3-Methyl-1-hydroxybutyl-ThPP. 4-Methyl-2-oxopentanoate + Thiamin diphosphate <=> 3-Methyl-1-hydroxybutyl-ThPP + CO2 (R07601, EC 1.2.4.4). Catalysed by 2-oxoisovalerate dehydrogenase E1 component: NOX80_15235.
  3-Methyl-1-hydroxybutyl-ThPP + Enzyme N6-(lipoyl)lysine <=> [Dihydrolipoyllysine-residue (2-methylpropanoyl)transferase] S-(3-methylbutanoyl)dihydrolipoyllysine + Thiamin diphosphate (R07602, EC 1.2.4.4). Catalysed by 2-oxoisovalerate dehydrogenase E1 component: NOX80_15235.
  Enzyme N6-(dihydrolipoyl)lysine => Enzyme N6-(lipoyl)lysine. Enzyme N6-(dihydrolipoyl)lysine + NAD+ <=> Enzyme N6-(lipoyl)lysine + NADH + H+ (R07618, EC 1.8.1.4). Catalysed by dihydrolipoyl dehydrogenase: lpdA (NOX80_12480), lpdA (NOX80_15550).
  3-Methylcrotonyl-CoA => 3-Methylglutaconyl-CoA. ATP + 3-Methylcrotonyl-CoA + HCO3- <=> ADP + Orthophosphate + 3-Methylglutaconyl-CoA (R04138, EC 6.4.1.4). Catalysed by 3-methylcrotonyl-CoA carboxylase beta subunit: NOX80_15840.
  (S)-3-Hydroxy-3-methylglutaryl-CoA => Acetoacetate. (S)-3-Hydroxy-3-methylglutaryl-CoA <=> Acetyl-CoA + Acetoacetate (R01360, EC 4.1.3.4). Catalysed by hydroxymethylglutaryl-CoA lyase: NOX80_17020.
  L-Leucine <=> 4-Methyl-2-oxopentanoate. L-Leucine + H2O + NAD+ <=> 4-Methyl-2-oxopentanoate + Ammonia + NADH + H+ (R01088, EC 1.4.1.9). Catalysed by leucine dehydrogenase: NOX80_12035.
  3-Methyl-2-oxobutanoic acid + Thiamin diphosphate => 2-Methyl-1-hydroxypropyl-ThPP. 3-Methyl-2-oxobutanoic acid + Thiamin diphosphate <=> 2-Methyl-1-hydroxypropyl-ThPP + CO2 (R07599, EC 1.2.4.4). Catalysed by 2-oxoisovalerate dehydrogenase E1 component: NOX80_15235.
  2-Methyl-1-hydroxypropyl-ThPP + Enzyme N6-(lipoyl)lysine <=> [Dihydrolipoyllysine-residue (2-methylpropanoyl)transferase] S-(2-methylpropanoyl)dihydrolipoyllysine + Thiamin diphosphate (R07600, EC 1.2.4.4). Catalysed by 2-oxoisovalerate dehydrogenase E1 component: NOX80_15235.
  (S)-3-Methyl-2-oxopentanoic acid + Thiamin diphosphate => 2-Methyl-1-hydroxybutyl-ThPP. (S)-3-Methyl-2-oxopentanoic acid + Thiamin diphosphate <=> 2-Methyl-1-hydroxybutyl-ThPP + CO2 (R07603, EC 1.2.4.4). Catalysed by 2-oxoisovalerate dehydrogenase E1 component: NOX80_15235.
  Enzyme N6-(lipoyl)lysine + 2-Methyl-1-hydroxybutyl-ThPP => [Dihydrolipoyllysine-residue (2-methylpropanoyl)transferase] S-(2-methylbutanoyl)dihydrolipoyllysine + Thiamin diphosphate. 2-Methyl-1-hydroxybutyl-ThPP + Enzyme N6-(lipoyl)lysine <=> [Dihydrolipoyllysine-residue (2-methylpropanoyl)transferase] S-(2-methylbutanoyl)dihydrolipoyllysine + Thiamin diphosphate (R07604, EC 1.2.4.4). Catalysed by 2-oxoisovalerate dehydrogenase E1 component: NOX80_15235.
  2-Methylacetoacetyl-CoA => Propanoyl-CoA + Acetyl-CoA. Propanoyl-CoA + Acetyl-CoA <=> CoA + 2-Methylacetoacetyl-CoA (R00927, EC 2.3.1.16). Catalysed by acetyl-CoA acyltransferase: NOX80_10210.
  Acetyl-CoA <=> Acetoacetyl-CoA. 2 Acetyl-CoA <=> CoA + Acetoacetyl-CoA (R00238, EC 2.3.1.16, 2.3.1.9). Catalysed by acetyl-CoA C-acetyltransferase: NOX80_12250, NOX80_16660; acetyl-CoA acyltransferase: NOX80_10210.
  Acetoacetate <=> Acetoacetyl-CoA. Succinyl-CoA + Acetoacetate <=> Succinate + Acetoacetyl-CoA (R00410, EC 2.8.3.5). Catalysed by 3-oxoacid CoA-transferase subunit A: NOX80_03215; 3-oxoacid CoA-transferase subunit B: NOX80_03210.
  L-Valine <=> 3-Methyl-2-oxobutanoic acid. L-Valine + 2-Oxoglutarate <=> 3-Methyl-2-oxobutanoic acid + L-Glutamate (R01214, EC 2.6.1.42). Catalysed by branched-chain amino acid aminotransferase: NOX80_10135, NOX80_15080, NOX80_18505.
  L-Valine <=> 3-Methyl-2-oxobutanoic acid. L-Valine + H2O + NAD+ <=> 3-Methyl-2-oxobutanoic acid + Ammonia + NADH + H+ (R01434, EC 1.4.1.9). Catalysed by leucine dehydrogenase: NOX80_12035.
  L-Isoleucine <=> (S)-3-Methyl-2-oxopentanoic acid. L-Isoleucine + 2-Oxoglutarate <=> (S)-3-Methyl-2-oxopentanoic acid + L-Glutamate (R02199, EC 2.6.1.42). Catalysed by branched-chain amino acid aminotransferase: NOX80_10135, NOX80_15080, NOX80_18505.
